Organism: Setaria italica
Source: MapMan bin assignment (PLAZA 5.0)

Oxidoreductase acting on CH-OH group of donor (93):
Seita.1G023600, Seita.1G171000, Seita.1G226500, Seita.1G250000, Seita.1G250200, Seita.1G250300, Seita.1G250400, Seita.1G295800, Seita.2G043700, Seita.2G198700, Seita.2G198800, Seita.2G199100, Seita.2G199300, Seita.2G389500, Seita.2G389600, Seita.2G437600, Seita.2G437700, Seita.2G437800, Seita.3G081900, Seita.3G138800, Seita.3G207100, Seita.3G219400, Seita.3G219700, Seita.3G219900, Seita.3G284800,
Seita.4G115500, Seita.4G178000, Seita.4G178100, Seita.4G178200, Seita.4G178300, Seita.4G178500, Seita.4G178600, Seita.5G228500, Seita.5G248100, Seita.5G312900, Seita.5G380500, Seita.5G380600, Seita.5G380700, Seita.5G439100, Seita.5G440000, Seita.5G440100, Seita.5G467900, Seita.6G026000, Seita.6G026500, Seita.6G055000, Seita.6G055100, Seita.6G055200, Seita.6G055300, Seita.6G118600, Seita.6G216800,
Seita.6G227700, Seita.7G029200, Seita.7G030400, Seita.7G049900, Seita.7G051800, Seita.7G051900, Seita.7G052000, Seita.7G052200, Seita.7G052400, Seita.7G052500, Seita.7G063600, Seita.7G114000, Seita.7G114200, Seita.7G114300, Seita.7G114700, Seita.7G115200, Seita.7G115300, Seita.7G152300, Seita.7G161100, Seita.7G178700, Seita.7G178800, Seita.7G178900, Seita.7G179000, Seita.7G179100, Seita.7G179200,
Seita.7G179300, Seita.7G179400, Seita.7G234000, Seita.8G124000, Seita.8G124100, Seita.8G216200, Seita.8G216400, Seita.8G216500, Seita.8G216600, Seita.8G217200, Seita.8G252100, Seita.9G042400, Seita.9G247500, Seita.9G292500, Seita.9G296100, Seita.9G460300, Seita.9G515100, Seita.9G515200

Oxidoreductase acting on diphenol or related substance as donor (68):
Seita.7G114900, Seita.5G382800, Seita.4G261600, Seita.8G211800, Seita.8G212400, Seita.5G238100, Seita.8G211300, Seita.1G320600, Seita.2G187300, Seita.2G328100, Seita.4G282400, Seita.5G210900, Seita.8G212900, Seita.6G006300, Seita.2G187400, Seita.8G112300, Seita.1G217400, Seita.5G457800, Seita.8G211500, Seita.J004900, Seita.8G210000, Seita.8G212700, Seita.4G269900, Seita.9G197500, Seita.5G018000,
Seita.5G365900, Seita.8G202900, Seita.7G330200, Seita.8G212000, Seita.9G401300, Seita.5G359400, Seita.3G297100, Seita.8G212100, Seita.6G004600, Seita.5G085900, Seita.8G210800, Seita.9G414800, Seita.8G211100, Seita.8G212800, Seita.6G059300, Seita.8G210900, Seita.8G213900, Seita.8G210700, Seita.5G086300, Seita.5G382700, Seita.8G018100, Seita.4G236500, Seita.8G209600, Seita.4G236400, Seita.3G076600,
Seita.8G211000, Seita.8G211700, Seita.5G382900, Seita.1G147600, Seita.8G210600, Seita.1G320700, Seita.8G211600, Seita.4G003100, Seita.8G214000, Seita.3G200300, Seita.2G013600, Seita.8G210300, Seita.8G212500, Seita.1G320800, Seita.5G086100, Seita.8G202400, Seita.9G437000, Seita.3G084900

Oxidoreductase acting on single donor with incorporation of molecular oxygen (8):
Seita.5G411700, Seita.7G142300, Seita.9G127600, Seita.3G294500, Seita.5G411600, Seita.9G270500, Seita.9G127700, Seita.9G127800

Oxidoreductase acting on paired donor with incorporation or reduction of molecular oxygen (368):
Seita.1G019400, Seita.1G058400, Seita.1G058500, Seita.1G059100, Seita.1G059200, Seita.1G059300, Seita.1G132500, Seita.1G134800, Seita.1G155000, Seita.1G155300, Seita.1G157600, Seita.1G164900, Seita.1G165900, Seita.1G166100, Seita.1G166600, Seita.1G213000, Seita.1G219200, Seita.1G242300, Seita.1G253000, Seita.1G260600, Seita.1G270100, Seita.1G332100, Seita.1G369100, Seita.1G373300, Seita.2G010800,
Seita.2G038600, Seita.2G038700, Seita.2G038800, Seita.2G045200, Seita.2G061500, Seita.2G088700, Seita.2G094000, Seita.2G094200, Seita.2G099300, Seita.2G107500, Seita.2G140600, Seita.2G145700, Seita.2G145800, Seita.2G145900, Seita.2G175600, Seita.2G182800, Seita.2G193100, Seita.2G193400, Seita.2G198900, Seita.2G201000, Seita.2G216600, Seita.2G219200, Seita.2G219300, Seita.2G219400, Seita.2G219500,
Seita.2G219600, Seita.2G219700, Seita.2G224300, Seita.2G283800, Seita.2G284500, Seita.2G309600, Seita.2G334000, Seita.2G334100, Seita.2G363500, Seita.2G363600, Seita.2G382000, Seita.2G389000, Seita.2G404300, Seita.2G404400, Seita.2G404500, Seita.2G411800, Seita.2G424600, Seita.2G428200, Seita.3G030000, Seita.3G030100, Seita.3G033400, Seita.3G049100, Seita.3G074700, Seita.3G088900, Seita.3G089000,
Seita.3G092300, Seita.3G092600, Seita.3G092700, Seita.3G093000, Seita.3G106500, Seita.3G116300, Seita.3G179400, Seita.3G179500, Seita.3G179600, Seita.3G179700, Seita.3G206100, Seita.3G226600, Seita.3G236500, Seita.3G247600, Seita.3G260700, Seita.3G298400, Seita.3G315500, Seita.3G327100, Seita.3G327200, Seita.3G327400, Seita.3G327500, Seita.3G336900, Seita.3G339800, Seita.3G351100, Seita.3G353900,
Seita.3G356000, Seita.3G368300, Seita.3G368400, Seita.3G368600, Seita.4G000300, Seita.4G015600, Seita.4G015700, Seita.4G017200, Seita.4G019300, Seita.4G019400, Seita.4G019500, Seita.4G036200, Seita.4G043300, Seita.4G044800, Seita.4G045400, Seita.4G054000, Seita.4G054100, Seita.4G054200, Seita.4G054300, Seita.4G054800, Seita.4G054900, Seita.4G055000, Seita.4G059200, Seita.4G062900, Seita.4G083700,
Seita.4G112300, Seita.4G115400, Seita.4G121400, Seita.4G149200, Seita.4G203000, Seita.4G203400, Seita.4G203500, Seita.4G203700, Seita.4G203800, Seita.4G204000, Seita.4G204100, Seita.4G209600, Seita.4G236300, Seita.4G250800, Seita.4G253100, Seita.4G260400, Seita.5G000200, Seita.5G009900, Seita.5G010000, Seita.5G010100, Seita.5G010200, Seita.5G010300, Seita.5G028400, Seita.5G028500, Seita.5G051000,
Seita.5G064800, Seita.5G084700, Seita.5G085000, Seita.5G086000, Seita.5G098200, Seita.5G128300, Seita.5G130100, Seita.5G130200, Seita.5G130800, Seita.5G134100, Seita.5G186100, Seita.5G190800, Seita.5G234100, Seita.5G234200, Seita.5G234400, Seita.5G234500, Seita.5G234600, Seita.5G234700, Seita.5G234800, Seita.5G234900, Seita.5G235000, Seita.5G235200, Seita.5G235300, Seita.5G235400, Seita.5G248700,
Seita.5G351900, Seita.5G352100, Seita.5G352200, Seita.5G369400, Seita.5G386800, Seita.5G448600, Seita.5G454300, Seita.5G458900, Seita.5G459000, Seita.5G459100, Seita.6G003900, Seita.6G004000, Seita.6G004100, Seita.6G023100, Seita.6G054100, Seita.6G054500, Seita.6G057600, Seita.6G061000, Seita.6G061400, Seita.6G094500, Seita.6G097500, Seita.6G097600, Seita.6G098300, Seita.6G098400, Seita.6G100500,
Seita.6G101900, Seita.6G132000, Seita.6G145600, Seita.6G150500, Seita.6G155100, Seita.6G155600, Seita.6G171400, Seita.6G172300, Seita.6G172500, Seita.6G176600, Seita.6G176700, Seita.6G176800, Seita.6G176900, Seita.6G186300, Seita.6G237000, Seita.6G238300, Seita.7G013200, Seita.7G013400, Seita.7G015600, Seita.7G024800, Seita.7G031400, Seita.7G031500, Seita.7G032100, Seita.7G053900, Seita.7G065000,
Seita.7G073400, Seita.7G078900, Seita.7G107200, Seita.7G132100, Seita.7G139200, Seita.7G139400, Seita.7G155000, Seita.7G155100, Seita.7G155300, Seita.7G155400, Seita.7G171000, Seita.7G186700, Seita.7G204200, Seita.7G204300, Seita.7G204400, Seita.7G206400, Seita.7G206500, Seita.7G206600, Seita.7G208300, Seita.7G213600, Seita.7G259600, Seita.7G259700, Seita.7G269900, Seita.7G275900, Seita.7G278800,
Seita.7G314800, Seita.8G023100, Seita.8G052300, Seita.8G068000, Seita.8G068800, Seita.8G069000, Seita.8G093600, Seita.8G096400, Seita.8G121800, Seita.8G123500, Seita.8G126800, Seita.8G132600, Seita.8G150500, Seita.8G161000, Seita.8G166400, Seita.8G188500, Seita.8G202500, Seita.8G204300, Seita.8G205300, Seita.8G209900, Seita.8G234100, Seita.8G235400, Seita.8G235500, Seita.8G236100, Seita.9G005200,
Seita.9G006900, Seita.9G010500, Seita.9G010600, Seita.9G010700, Seita.9G010800, Seita.9G011100, Seita.9G011200, Seita.9G011300, Seita.9G011500, Seita.9G021400, Seita.9G082900, Seita.9G083000, Seita.9G083300, Seita.9G083400, Seita.9G083500, Seita.9G083600, Seita.9G098000, Seita.9G129200, Seita.9G130300, Seita.9G140600, Seita.9G167400, Seita.9G167500, Seita.9G176600, Seita.9G176800, Seita.9G183500,
Seita.9G184600, Seita.9G184700, Seita.9G189700, Seita.9G189800, Seita.9G192600, Seita.9G192700, Seita.9G192900, Seita.9G193100, Seita.9G193200, Seita.9G241000, Seita.9G241100, Seita.9G241200, Seita.9G244600, Seita.9G250200, Seita.9G255400, Seita.9G257000, Seita.9G266200, Seita.9G272200, Seita.9G281800, Seita.9G288700, Seita.9G290600, Seita.9G293500, Seita.9G324500, Seita.9G324600, Seita.9G324700,
Seita.9G324800, Seita.9G324900, Seita.9G347500, Seita.9G348600, Seita.9G352300, Seita.9G352400, Seita.9G354000, Seita.9G359800, Seita.9G359900, Seita.9G362100, Seita.9G367400, Seita.9G367600, Seita.9G367800, Seita.9G367900, Seita.9G385900, Seita.9G386000, Seita.9G386100, Seita.9G391000, Seita.9G391100, Seita.9G391200, Seita.9G391300, Seita.9G391400, Seita.9G392500, Seita.9G393400, Seita.9G396100,
Seita.9G396800, Seita.9G396900, Seita.9G397000, Seita.9G398500, Seita.9G407700, Seita.9G408200, Seita.9G408400, Seita.9G417200, Seita.9G441600, Seita.9G469300, Seita.9G485700, Seita.9G485800, Seita.9G545500, Seita.9G545600, Seita.9G550100, Seita.9G577700, Seita.J003500, Seita.J005300

Oxidoreductase acting on CH or CH2 group (2):
Seita.4G148000, Seita.8G227100

Oxidoreductase acting on iron-sulfur protein as donor (2):
Seita.9G065400, Seita.2G030900

Oxidoreductase acting on aldehyde or oxo group of donor (6):
Seita.2G440100, Seita.7G283900, Seita.1G253300, Seita.9G256900, Seita.8G061100, Seita.7G184100

Oxidoreductase acting on CH-CH group of donor (47):
Seita.1G196700, Seita.1G289200, Seita.1G357800, Seita.1G357900, Seita.2G039300, Seita.2G039700, Seita.2G039800, Seita.2G231500, Seita.2G231600, Seita.2G231800, Seita.3G070700, Seita.3G093900, Seita.3G094000, Seita.3G158900, Seita.3G290100, Seita.3G297700, Seita.3G394400, Seita.4G077800, Seita.4G077900, Seita.4G078000, Seita.4G078100, Seita.4G078200, Seita.4G078300, Seita.4G078400, Seita.4G149100,
Seita.4G223300, Seita.5G003800, Seita.5G064400, Seita.5G070200, Seita.5G070300, Seita.5G070400, Seita.5G070500, Seita.5G070700, Seita.5G070800, Seita.5G071100, Seita.5G169400, Seita.5G169500, Seita.5G409800, Seita.6G128600, Seita.7G109800, Seita.7G110100, Seita.7G110200, Seita.7G147400, Seita.8G076400, Seita.8G180100, Seita.9G322700, Seita.9G579100

Oxidoreductase acting on CH-NH2 group of donor (3):
Seita.1G216100, Seita.7G136500, Seita.9G248700

Oxidoreductase acting on NADH or NADPH (1):
Seita.5G123100

Oxidoreductase acting on sulfur group of donor (1):
Seita.4G056500

MapMan bin: Enzyme classification > EC_1 oxidoreductases
Identifier: 50.1
Parent bin: Enzyme classification
Child terms with annotated genes: Enzyme classification > EC_1 oxidoreductases > EC_1.1 oxidoreductase acting on CH-OH group of donor (93); Enzyme classification > EC_1 oxidoreductases > EC_1.10 oxidoreductase acting on diphenol or related substance as donor (68); Enzyme classification > EC_1 oxidoreductases > EC_1.13 oxidoreductase acting on single donor with incorporation of molecular oxygen (oxygenase) (8); Enzyme classification > EC_1 oxidoreductases > EC_1.14 oxidoreductase acting on paired donor with incorporation or reduction of molecular oxygen (368); Enzyme classification > EC_1 oxidoreductases > EC_1.17 oxidoreductase acting on CH or CH2 group (2); Enzyme classification > EC_1 oxidoreductases > EC_1.18 oxidoreductase acting on iron-sulfur protein as donor (2); Enzyme classification > EC_1 oxidoreductases > EC_1.2 oxidoreductase acting on aldehyde or oxo group of donor (6); Enzyme classification > EC_1 oxidoreductases > EC_1.3 oxidoreductase acting on CH-CH group of donor (47); Enzyme classification > EC_1 oxidoreductases > EC_1.4 oxidoreductase acting on CH-NH2 group of donor (3); Enzyme classification > EC_1 oxidoreductases > EC_1.6 oxidoreductase acting on NADH or NADPH (1); Enzyme classification > EC_1 oxidoreductases > EC_1.8 oxidoreductase acting on sulfur group of donor (1)
